FMN biosynthesis in Sylvia atricapilla

Class: Cofactor biosynthesis. Proteins placed by automatic annotation (unreviewed entries).

Sub-pathway: FMN from riboflavin (ATP route)
Step 1 of 1: riboflavin kinase (EC 2.7.1.26). Genes: Rfk (SYLATR_R09466, A0A7K7ECD1)
  riboflavin + ATP = FMN + ADP + H(+) [RHEA:14357]
